Organism: Avicennia marina
Source: MapMan bin assignment (PLAZA 5.0)

Genes assigned to this bin (1):
- MSTRG.25152

MapMan bin: Cytoskeleton organisation > plastid movement > actin filament reorganisation factor (JAC1)
Identifier: 20.5.6
Parent bin: Cytoskeleton organisation > plastid movement
